Organism: Paracoccus limosus. Proteins placed by automatic annotation (unreviewed entries).

Sub-pathway: D-ribose 5-phosphate from D-ribulose 5-phosphate (non-oxidative stage)
Step 1 of 1: ribose-5-phosphate isomerase (EC 5.3.1.6). Genes: rpiA (GL279_05525, A0A844H6V6)
  aldehydo-D-ribose 5-phosphate = D-ribulose 5-phosphate [RHEA:14657]

Sub-pathway: D-glyceraldehyde 3-phosphate and beta-D-fructose 6-phosphate from D-ribose 5-phosphate and D-xylulose 5-phosphate (non-oxidative stage)
Step 2 of 3: transaldolase (EC 2.2.1.2). Genes: fsa (GL279_02225, A0A844GY82)
  D-sedoheptulose 7-phosphate + D-glyceraldehyde 3-phosphate = D-erythrose 4-phosphate + beta-D-fructose 6-phosphate [RHEA:17053]

Sub-pathway: D-ribulose 5-phosphate from D-glucose 6-phosphate (oxidative stage)
Step 1 of 3: glucose-6-phosphate dehydrogenase (NADP(+)) (EC 1.1.1.49); glucose-6-phosphate dehydrogenase [NAD(P)(+)] (EC 1.1.1.363). Genes: zwf (GL279_16780, A0A844H8R4)
  D-glucose 6-phosphate + NADP(+) = 6-phospho-D-glucono-1,5-lactone + NADPH + H(+) [RHEA:15841]
Step 2 of 3: 6-phosphogluconolactonase (EC 3.1.1.31). Genes: pgl (GL279_16775, A0A844H950)
  6-phospho-D-glucono-1,5-lactone + H2O = 6-phospho-D-gluconate + H(+) [RHEA:12556]

Pathway: pentose phosphate pathway (carbohydrate degradation) in Paracoccus limosus.
